Organism: Trifolium pratense
Source: MapMan bin assignment (PLAZA 5.0)

Genes assigned to this bin (4):
TPR.G30087, TPR.G36195, TPR.G26313, TPR.G26345

MapMan bin: Lipid metabolism > sphingolipid biosynthesis > sphingosine transfer protein
Identifier: 5.4.7
Parent bin: Lipid metabolism > sphingolipid biosynthesis
